Fatty acids biosynthesis in Paraprevotella xylaniphila YIT 11841

Genome GCF_900683745.1 (Bacteroidota); 9 of 15 orthologous groups present.

- AccB, Biotin carboxyl carrier protein (COG0511): E0E47_RS07800 (WP_130893374.1, 621 aa)
- FabD, Malonyl CoA-acyl carrier protein transacylase (COG0331; EC 2.3.1.39): E0E47_RS03705 (WP_130892922.1, 299 aa)
  holo-[ACP] + malonyl-CoA = malonyl-[ACP] + CoA
- FabH, 3-oxoacyl-[acyl-carrier-protein] synthase III (COG0332; EC 2.3.1.41;EC 2.3.1.180): E0E47_RS08325 (WP_130893433.1, 334 aa)
  a fatty acyl-[ACP] + malonyl-[ACP] + H(+) = a 3-oxoacyl-[ACP] + holo-[ACP] + CO2; malonyl-[ACP] + acetyl-CoA + H(+) = 3-oxobutanoyl-[ACP] + CO2 + CoA
- FabG, 3-oxoacyl-[acyl-carrier-protein] reductase (COG1028; EC 1.1.1.100): E0E47_RS02305 (WP_008624081.1, 242 aa), E0E47_RS07120 (WP_008630183.1, 290 aa), E0E47_RS07955 (WP_130893395.1, 250 aa), E0E47_RS11145 (WP_130893710.1, 248 aa), E0E47_RS11555 (WP_039864973.1, 264 aa), E0E47_RS16235 (WP_008628459.1, 270 aa)
  a (3R)-hydroxyacyl-[ACP] + NADP(+) = a 3-oxoacyl-[ACP] + NADPH + H(+)
- FabA, 3-hydroxymyristoyl/3-hydroxydecanoyl-[acyl carrier protein] dehydratase (COG0764; EC 4.2.1.59): E0E47_RS07405 (WP_008621132.1, 461 aa)
  a (3R)-hydroxyacyl-[ACP] = a (2E)-enoyl-[ACP] + H2O
- FabI, Enoyl-[acyl-carrier-protein] reductase (COG0623; EC 1.3.1.9): E0E47_RS02210 (WP_008624116.1, 286 aa)
  a 2,3-saturated acyl-[ACP] + NAD(+) = a (2E)-enoyl-[ACP] + NADH + H(+)
- FabB, 3-oxoacyl-[acyl-carrier-protein] synthase (COG0304; EC 2.3.1.41): E0E47_RS02280 (WP_008624091.1, 406 aa), E0E47_RS10975 (WP_130893681.1, 421 aa)
  a fatty acyl-[ACP] + malonyl-[ACP] + H(+) = a 3-oxoacyl-[ACP] + holo-[ACP] + CO2
- CaiA, Acyl-CoA dehydrogenase (COG1960; EC 1.3.99.-): E0E47_RS07970 (WP_008625704.1, 576 aa)
- AcpP, Acyl carrier protein (COG0236): E0E47_RS02285 (WP_008624090.1, 82 aa), E0E47_RS10970 (WP_021979430.1, 78 aa)
Not found in this genome: AccA (COG0825), AccC (COG0439), AccD (COG0777), PaaJ (COG0183), FadB (COG1250), CaiD (COG1024)
